Lysine biosynthesis in Campylobacter hepaticus HV10
Subsystem of EMBL GEMs Campylobacter hepaticus HV10, a genome-scale metabolic model of Campylobacter hepaticus HV10. It holds 3 reactions and 2 genes.
The model file names no subsystems; reactions are grouped by the subsystem or pathway that their identifiers have in BiGG, VMH, KEGG or MetaCyc, so a group may be only a fragment of its pathway.

1. L-2,3,4,5-tetrahydrodipicolinate N2-acetyltransferase, EC 2.3.1.89
   Acetyl-CoA + H2O + 2,3,4,5-Tetrahydrodipicolinate -> Coenzyme A + N-Acetyl-L-2-amino-6-oxopimelate  (cytosol)
   Genes: pglD [WP_066778672_1]

2. E N-acetyl-L,L-diaminopimelate aminotransferase, EC 2.6.1.-
   L-Glutamate + N-Acetyl-L-2-amino-6-oxopimelate <-> 2-Oxoglutarate + N6-Acetyl-LL-2,6-diaminoheptanedioate  (cytosol)
   Genes: A2J15_RS04280 [WP_066777345_1]

3. N-acetyl-L,L-diaminopimelate deacetylase, EC 3.5.1.47
   H2O + N6-Acetyl-LL-2,6-diaminoheptanedioate <-> LL-2,6-Diaminoheptanedioate + Acetate  (cytosol)